Organism: Methanoregula formicica SMSP, genome GCF_000327485.1 (Euryarchaeota); 2 of 4 orthologous groups of one pathway present.

- SerA, Phosphoglycerate dehydrogenase (COG0111; EC 1.1.1.95): METFOR_RS02970 (WP_048110778.1, 534 aa)
  (2R)-3-phosphoglycerate + NAD(+) = 3-phosphooxypyruvate + NADH + H(+)
- GlyA, Glycine/serine hydroxymethyltransferase (COG0112; EC 2.1.2.1): METFOR_RS02655 (WP_015284564.1, 412 aa)
  (6R)-5,10-methylene-5,6,7,8-tetrahydrofolate + glycine + H2O = (6S)-5,6,7,8-tetrahydrofolate + L-serine
Not found in this genome: SerC (COG1932), SerB (COG0560)

Pathway or system: Serine biosynthesis.
